Ubiquinone and other terpenoid-quinone biosynthesis in Clostridium massiliodielmoense
Subsystem of 1776385.3 (emmamglass/ProbioticsAndWomensHealth), a genome-scale metabolic model of Clostridium massiliodielmoense. It holds 9 reactions and 10 genes.
The model file names no subsystems; reactions are grouped by the subsystem or pathway that their identifiers have in BiGG, VMH, KEGG or MetaCyc, so a group may be only a fragment of its pathway.
Identifiers like mmt:Metme_4393 are KEGG genes, often of other species, which seem to stand in for this genome's matching genes.

- delta-Tocopherol + S-Adenosyl-L-methionine => beta-Tocopherol + S-Adenosyl-homocysteine + H+ in the cytosol. RXN-2562 (EC 2.1.1.95), encoded by mmt:Metme_4393.
- 2-Octaprenyl-3-methyl-5-hydroxy-6-methoxy-1,4-benzoquinone + S-Adenosyl-L-methionine <=> Ubiquinone-8 + S-Adenosyl-homocysteine + 3 H+ in the cytosol. R05614 (EC 2.1.1.64), encoded by cohn:KCTCHS21_33550.
- 2-Octaprenyl-6-hydroxyphenol + S-Adenosyl-L-methionine <=> 2-Octaprenyl-6-methoxyphenol + S-Adenosyl-homocysteine + H+ in the cytosol. S-Adenosyl-L-Methionine:3-(All-Trans-Octaprenyl)Benzene-1,2-Diol 2-O-Methyltransferase (EC 2.1.1.222), encoded by cohn:KCTCHS21_33550.
- 3-Polyprenylcatechol + S-Adenosyl-L-methionine <=> 2-Polyprenyl-6-methoxyphenol + S-Adenosyl-homocysteine + H+ in the cytosol. S-Adenosyl-L-Methionine:3-Polyprenylcatechol 1-O-Methyltransferase; (EC 2.1.1.-, 2.1.1.222), encoded by cohn:KCTCHS21_33550.
- 2-Polyprenyl-3-methyl-5-hydroxy-6-methoxy-1,4-benzoquinone + S-Adenosyl-L-methionine <=> Q + S-Adenosyl-homocysteine in the cytosol. R08781 (EC 2.1.1.114, 2.1.1.64), encoded by cohn:KCTCHS21_33550.
- gamma-Tocopherol + S-Adenosyl-L-methionine => Vitamin E + S-Adenosyl-homocysteine + H+ in the cytosol. S-adenosyl-L-methionine:gamma-tocopherol 5-O-methyltransferase (EC 2.1.1.95), encoded by mmt:Metme_4393.
- 2-Methyl-6-phytylquinol + S-Adenosyl-L-methionine => 2,3-Dimethyl-5-phytylquinol + S-Adenosyl-homocysteine + H+ in the cytosol. R07501 (EC 2.1.1.-, 2.1.1.295), encoded by ths:TES1_1284.
- mql7 + NADH + H+ <=> Menaquinol + NAD in the cytosol. Nadh:Menaquinone Oxidoreductase (EC 1.6.5.2), encoded by lac:LBA1001 or mhi:Mhar_2273.
- L-Tyrosine + 2-Oxoglutarate <=> p-hydroxyphenylpyruvate + L-Glutamate in the cytosol. Tyrosine Transaminase (EC 2.6.1.1, 2.6.1.5, 2.6.1.57), encoded by cku:UL82_00420 or cno:NT01CX_0284 or mdv:C5Q96_00430 or cbn:CbC4_1429 or cno:NT01CX_1063.

Genes: mmt:Metme_4393, ths:TES1_1284, lac:LBA1001, mhi:Mhar_2273, cku:UL82_00420, cno:NT01CX_0284, mdv:C5Q96_00430, cbn:CbC4_1429, cno:NT01CX_1063, cohn:KCTCHS21_33550